Urea degradation in Streptomyces pratensis ATCC 33331

Class: Nitrogen metabolism. Proteins placed by automatic annotation (unreviewed entries).

Sub-pathway: CO(2) and NH(3) from urea (urease route)
Step 1 of 1: urease (EC 3.5.1.5). Genes: ureC (Sfla_5614, A0A8D3WLJ3), ureC (Sfla_4857, A0A8D3WLV5), ureB (Sfla_5613, A0A8D3WN86), ureA (Sfla_5612, A0A8D4BDK3)
  urea + 2 H2O + H(+) = hydrogencarbonate + 2 NH4(+) [RHEA:20557]
